UDP-alpha-D-xylose biosynthesis in Arabis alpina

Class: Nucleotide-sugar biosynthesis. Proteins placed by automatic annotation (unreviewed entries).

Sub-pathway: UDP-alpha-D-xylose from UDP-alpha-D-glucuronate
Step 1 of 1: UDP-glucuronate decarboxylase (EC 4.1.1.35). Genes: AALP_Aa5g086200 (A0A087GVS6)
  UDP-alpha-D-glucuronate + H(+) = UDP-alpha-D-xylose + CO2 [RHEA:23916]

Not placed at a step:
Other members. Genes: AALP_Aa6g220300 (A0A087GQW7), AALP_Aa5g167100 (A0A087GXK1), AALP_Aa5g287200 (A0A087H011), AALP_Aa4g266000 (A0A087H5V2)
